Chromatin organisation > post-translational histone modification > histone acetylation
Brassica napus, MapMan bin assignment (PLAZA 5.0)

Identifier: 12.3.1
Parent bin: Chromatin organisation > post-translational histone modification
Child terms with annotated genes: Chromatin organisation > post-translational histone modification > histone acetylation > NuA4 histone acetyltransferase complex (66); Chromatin organisation > post-translational histone modification > histone acetylation > histone acetyltransferase (HAC/HPCAT) (18)

Chromatin organisation > post-translational histone modification > histone acetylation > NuA4 histone acetyltransferase complex (66):
A01p01690, A01p02660, A02p22460, A03p10690, A03p24590, A03p43970, A04p07650, A04p08930, A04p09620, A04p34860, A05p00620, A06p14500, A06p32790, A06p33500, A06p46510, A07p02670, A07p07330, A07p08220, A07p12940, A07p27360, A07p29750, A07p44160, A08p30410, A09p08740, A09p11620,
A09p39890, A09p68560, A10p18490, A10p27700, BNapus_Darmor_BZH_scaffold_38p00730, C01p01850, C01p01860, C01p02960, C02p10820, C02p24560, C02p36140, C03p12300, C03p54320, C03p58840, C03p59680, C03p79480, C03p79490, C04p00700, C04p39490, C04p39500, C04p39510, C04p41340, C04p42820, C04p43190, C04p72630,
C05p16720, C05p24530, C06p30220, C06p52890, C07p04970, C07p11110, C07p12760, C07p19380, C07p28700, C08p18620, C08p53170, C09p09880, C09p13660, C09p54240, C09p54310, C09p67790

Chromatin organisation > post-translational histone modification > histone acetylation > histone acetyltransferase (HAC/HPCAT) (18):
A01p40540, A03p37920, A02p14080, C03p46030, A09p60770, A08p31320, C08p17500, C06p52870, C02p36130, C06p38850, A06p12680, C01p52170, A07p32670, A07p44140, C05p14980, C02p22690, A02p22450, C08p44350
